Folate Metabolism in Acidithiobacillus ferrooxidans ATCC 23270
Subsystem of EMBL GEMs Acidithiobacillus ferrooxidans ATCC 23270, a genome-scale metabolic model of Acidithiobacillus ferrooxidans ATCC 23270. It holds 9 reactions and 6 genes.
The model file names no subsystems; reactions are grouped by the subsystem or pathway that their identifiers have in BiGG, VMH, KEGG or MetaCyc, so a group may be only a fragment of its pathway.

reaction | equation | compartment | EC | gene rule | PMID
Glycolaldehyde dehydrogenase | Glycolaldehyde + H2O + NAD+ -> Glycolate + 2 H+ + NADH | cytosol | 1.2.1.21 | - | -
Glycine Cleavage System | Glycine + NAD+ + 5,6,7,8-Tetrahydrofolate -> CO2 + 5,10-Methylenetetrahydrofolate + NADH + Ammonium | cytosol | 2.1.2.10 | WP_012537252.1 | -
Methylenetetrahydrofolate dehydrogenase (NADP) | 5,10-Methylenetetrahydrofolate + NADP+ <-> 5,10-Methenyltetrahydrofolate + NADPH | cytosol | 1.5.1.5 | folD [WP_012536816_1] | -
Methenyltetrahydrofolate cyclohydrolase | H2O + 5,10-Methenyltetrahydrofolate <-> 10-Formyltetrahydrofolate + H+ | cytosol | 3.5.4.9 | folD [WP_012536816_1] | -
Tetrahydrofolate aminomethyltransferase | H2O + 5,10-Methenyltetrahydrofolate -> 5-Formyltetrahydrofolate + H+ | cytosol | 2.1.2.10 | glyA [WP_012536070_1] | -
Aminomethyltransferase | 5-Formyltetrahydrofolate + H+ -> H2O + 5,10-Methenyltetrahydrofolate | cytosol | 2.1.2.10 | AFE_RS09870 [WP_012607327_1] | -
5 10 methylenetetrahydrofolatereductase  NADPH | 2 H+ + 5,10-Methylenetetrahydrofolate + NADPH -> 5-Methyltetrahydrofolate + NADP+ | cytosol | 1.5.1.20 | metF [WP_012536188_1] | -
2-amino-4-hydroxy-6-hydroxymethyldihydropteridine diphosphokinase | ATP + 2 Amino 4 hydroxy 6 hydroxymethyl 7 8 dihydropteridine -> AMP + H+ + 2 Amino 4 hydroxy 6 hydroxymethyl 7 8 dihydropteridine diphosphate | cytosol | - | - | -
Dihydropteroate synthase | 4-Aminobenzoate + 2 Amino 4 hydroxy 6 hydroxymethyl 7 8 dihydropteridine diphosphate -> Dihydropteroate + Diphosphate | cytosol | 2.5.1.15 | folP [WP_012537304_1] | -

Genes: folP, AFE_RS09870, WP_012537252.1, folD, metF, glyA